Organism: Picathartes gymnocephalus. Proteins placed by automatic annotation (unreviewed entries).

Member: 2-(3-amino-3-carboxypropyl)histidine synthase (EC 2.5.1.108). Genes: Dph1 (PICGYM_R12895, A0A851BS09)
  L-histidyl-[translation elongation factor 2] + S-adenosyl-L-methionine = 2-[(3S)-amino-3-carboxypropyl]-L-histidyl-[translation elongation factor 2] + S-methyl-5'-thioadenosine + H(+) [RHEA:36783]
Member: diphthine methyl ester synthase (EC 2.1.1.314). Genes: Dph5 (PICGYM_R12437, A0A851AT01)
  2-[(3S)-amino-3-carboxypropyl]-L-histidyl-[translation elongation factor 2] + 4 S-adenosyl-L-methionine = diphthine methyl ester-[translation elongation factor 2] + 4 S-adenosyl-L-homocysteine + 3 H(+) [RHEA:42652]
Other members. Genes: Dph2 (PICGYM_R04776, A0A851B654)

Pathway: peptidyl-diphthamide biosynthesis (protein modification) in Picathartes gymnocephalus.
